MapMan bin: Protein modification > lipidation > Cys-linked prenylation > type-I protein prenyltransferase heterodimer > subunit beta
Species: Brassica rapa
Database: MapMan bin assignment (PLAZA 5.0)
Identifier: 18.3.2.1.2
Parent bin: Protein modification > lipidation > Cys-linked prenylation > type-I protein prenyltransferase heterodimer

Genes assigned to this bin (3):
- BraA05t19650Z
- BraA04t17209Z
- BraA04t16979Z
